L-serine biosynthesis in Tessaracoccus lapidicaptus

Class: Amino-acid biosynthesis. Proteins placed by automatic annotation (unreviewed entries).

Sub-pathway: L-serine from 3-phospho-D-glycerate
Step 1 of 3: phosphoglycerate dehydrogenase (EC 1.1.1.95); 2-oxoglutarate reductase (EC 1.1.1.399). Genes: BCR15_02495 (A0A1C0AMR2)
  (2R)-3-phosphoglycerate + NAD(+) = 3-phosphooxypyruvate + NADH + H(+) [RHEA:12641]
  (R)-2-hydroxyglutarate + NAD(+) = 2-oxoglutarate + NADH + H(+) [RHEA:49612]
Step 2 of 3: phosphoserine transaminase (EC 2.6.1.52). Genes: BCR15_03645 (A0A1C0ALS1)
  O-phospho-L-serine + 2-oxoglutarate = 3-phosphooxypyruvate + L-glutamate [RHEA:14329]
  4-(phosphooxy)-L-threonine + 2-oxoglutarate = (R)-3-hydroxy-2-oxo-4-phosphooxybutanoate + L-glutamate [RHEA:16573]
Step 3 of 3: phosphoserine phosphatase (EC 3.1.3.3). Genes: BCR15_12320 (A0A1C0ARP7)
  O-phospho-D-serine + H2O = D-serine + phosphate [RHEA:24873]
  O-phospho-L-serine + H2O = L-serine + phosphate [RHEA:21208]
